Pyridoxal 5'-phosphate salvage in Hymenobacter swuensis DY53

Class: Cofactor metabolism. Proteins placed by automatic annotation (unreviewed entries).

Sub-pathway: pyridoxal 5'-phosphate from pyridoxine 5'-phosphate
Step 1 of 1: pyridoxal 5'-phosphate synthase (EC 1.4.3.5). Genes: pdxH (Hsw_2211, W8F5B3)
  pyridoxine 5'-phosphate + O2 = pyridoxal 5'-phosphate + H2O2 [RHEA:15149]
  pyridoxamine 5'-phosphate + O2 + H2O = pyridoxal 5'-phosphate + H2O2 + NH4(+) [RHEA:15817]
